Arginine and proline metabolism in Sneathia amnii SN35
Subsystem of AGORA2 Sneathia amnii SN35, a genome-scale metabolic model of Sneathia amnii SN35, version 2.01. It holds 5 reactions and 5 genes.

reaction | equation | compartment | EC | gene rule | PMID
5DOAN: 5-deoxyadenosine nuclosidase | 5-Deoxyadenosine + H2O → 5-deoxyribose + Adenine | cytosol | - | - | -
ARGDA: Arginine deiminase | L-arginine + H2O → L-citrulline + Ammonium | cytosol | 3.5.3.6 | arcA | -
CBMKr: Carbamate kinase | ATP + CO2 + Ammonium ⇌ ADP + Carbamoyl phosphate + 2 H+ | cytosol | 2.7.2.2 | arcC | -
EHGLAT: L-Erythro-4-Hydroxyglutamate:2-Oxoglutarate Aminotransferase | 2-Oxoglutarate + erythro-4-hydroxy-L-glutamate(1-) → 4-hydroxy-2-oxoglutarate(2-) + L-glutamate | cytosol | 2.6.1.1 | VC03_RS01165 or VC03_RS04865 | -
DDPGA: 2-dehydro-3-deoxy-phosphogluconate aldolase | 4-hydroxy-2-oxoglutarate(2-) ⇌ glyoxylate + Pyruvate | cytosol | 4.1.2.14 | VC03_RS04695 and VC03_RS04695 | -

Genes: arcA, arcC, VC03_RS04695, VC03_RS01165, VC03_RS04865